D-alanine biosynthesis in Bifidobacterium dolichotidis

Class: Amino-acid biosynthesis. Proteins placed by automatic annotation (unreviewed entries).

Sub-pathway: D-alanine from L-alanine
Step 1 of 1: alanine racemase (EC 5.1.1.1). Genes: D2E26_0883 (A0A430FPS0)
  L-alanine = D-alanine [RHEA:20249]
